Pyridoxal 5'-phosphate salvage in Aspergillus hiratsukae

Class: Cofactor metabolism. Proteins placed by automatic annotation (unreviewed entries).

Other members. Genes: CNMCM5793_007403 (A0A8H6P627)
